chlorophyll a degradation II

Organism: Olea europaea var. sylvestris
Source: Oeuropaea_sylvestrisCyc enzyme list, placed on PMN pathways by enzyme name (computationally predicted pathway/genome database)

Reaction steps:
1. chlorophyll a + 3 H+ => pheophytin a + Mg2+ (EC 4.99.1.10; RXN-8378)
   enzyme: magnesium dechelatase, encoded by Oeu045977.1
2. pheophytin a + H2O => pheophorbide a + phytol + 2 H+ (EC 3.1.1.14; RXN-8357)
   enzyme: pheophytinase a, encoded by Oeu014600.1, Oeu042247.4, Oeu051786.1
   enzyme: Chlorophyllase, encoded by Oeu015671.1, Oeu017774.1, Oeu035740.1
3. pheophorbide a + dioxygen + 2 reduced ferredoxin [iron-sulfur] cluster + 2 H+ => epoxypheophorbide a + H2O + 2 oxidized ferredoxin [iron-sulfur] cluster (RXN-17252)
   enzyme: pheophorbide a oxygenase, encoded by Oeu048541.1, Oeu059668.1, Oeu007728.1, Oeu059670.1, Oeu034670.1
4. epoxypheophorbide a + H2O => red chlorophyll catabolite (RXN-17253; spontaneous)
5. red chlorophyll catabolite + 2 reduced ferredoxin [iron-sulfur] cluster + 2 H+ => primary fluorescent chlorophyll catabolite + 2 oxidized ferredoxin [iron-sulfur] cluster (EC 1.3.7.12; RXN-7741)
   enzyme: red chlorophyll catabolite reductase, encoded by Oeu004826.1

Genes (13): Oeu045977.1, Oeu014600.1, Oeu015671.1, Oeu042247.4, Oeu017774.1, Oeu035740.1, Oeu051786.1, Oeu048541.1, Oeu059668.1, Oeu007728.1, Oeu059670.1, Oeu034670.1, Oeu004826.1

Identifier: PWY-6927
Pathway class: Chlorophyll a Degradation
Linked pathways: chlorophyll a -> chlorophyll cycle
Evidence in the reference record: computational

Summary (from the reference record of this pathway):
General Background Chlorophyll degradation, corresponding to the loss of green color, is an integral part of leaf senescence and fruit ripening [PMID 16113212, 15012204, 10767575, 12675736]. Chlorophyll degradation may follow one of two routes, likely depending on the physiogical context in which it occurs. This pathway, chlorophyll a degradation II, begins in the chloroplast and may be the primary route for chlorophyll degradation in senescing leaves in Arabidopsis thaliana col and other species, such as broccoli (Brassica oleracea) [PMID 19304936, 20727617]. Meanwhile, the chlorophyll a degradation I pathway may be cytosolic and may operate during fruit senescence and in response to pathogens and wounding [PMID 15598807, 18633118]. Both of these pathways appear to lead to the production of a colourless, blue-fluorescing intermediate (primary fluorescent chlorophyll catabolite or pFCC) via the formation of a red chlorophyll catabolite (RCC). Following export of pFCC from the chloroplast, the final steps of chlorophyll catabolism are species-specific and involve a diversity of modifications of pFCC before the catabolites are finally stored in the vacuole in the form of a nonfluorescent chlorophyll catabolite, or NCCs [PMID 15012204, 16448336]. NCCs share a common tetrapyrrolic skeleton with an oxygenolytically opened porphyrin macrocycle, with peripheral, species-specific modification at several side chains within different NCCs. The final conversion of modified FCCs to NCCs is a non-enzymatic reaction catalyzed by the acidic vacuolar pH. About This Pathway In this route of chlorophyll degradation, the magnesium is removed from chlorophyll a prior to the dephytylation step. The first enzyme in this pathway has not been discovered to date, but the pheophyinase (PPH) enzyme catalyzing the second reaction in Arabidopsis thaliana col has been identified and characterized [PMID 19304936]. Evidence for this alternative route was collected after it was observed that the two chlorophyllases that catalyze the first step of the chlorophyll a degradation I variant pathway are not required for chlorophyll breakdown during leaf senescence in Arabidopsis thaliana col [PMID 17996203]. It was also noted that PPH transcript levels are upregulated in senescing Arabidopsis leaves [PMID 19304936]. The next two steps, which are shared by both variant pathways, are decisive in the loss of green colour. The ring-opening of, and production of the first identifiable colourless product pFCC from pheophorbide a requires two proteins from gerontoplasts membranes and stroma. Opening of the ring through oxygenolysis of pheophorbide a is catalyzed by the membrane-localized, nonheme iron-containing monooxygenase, pheophorbide a oxygenase (PaO) which yields red bilin RCC. This compound is channeled to RCCR which further reduces it to form pFCC. Both enzymes use reduced ferredoxin as immediate electron donor [PMID 15012204].
